Pathway: Ascorbate and aldarate metabolism - Streptomyces ferrugineus
KEGG pathway sfeu00053
Organism: Streptomyces ferrugineus (Prokaryotes > Bacteria > Actinomycetota > Streptomyces)
Genes are placed on KEGG's reference pathway by orthology. The organism may not use every step.
Only part of this genome's gene assignments is listed here.
Class: Metabolism > Carbohydrate metabolism

[Reactions]
  UDP-glucose => UDP-glucuronate. UDP-glucose + H2O + 2 NAD+ <=> UDP-glucuronate + 2 NADH + 2 H+ (R00286, EC 1.1.1.22). Catalysed by UDPglucose 6-dehydrogenase: IM697_05760.
  GDP-mannose <=> GDP-L-galactose (R00889, EC 5.1.3.18). Catalysed by GDP-D-mannose 3', 5'-epimerase: IM697_40745.
  L-Galactose => L-Galactono-1,4-lactone. L-Galactose + NAD+ <=> L-Galactono-1,4-lactone + NADH + H+ (R07675, EC 1.1.1.122). Catalysed by D-threo-aldose 1-dehydrogenase: IM697_27210.
  D-Glucuronolactone <=> D-Glucarate. D-Glucuronolactone + NAD+ + 2 H2O <=> D-Glucarate + NADH + H+ (R02957, EC 1.2.1.3). Catalysed by aldehyde dehydrogenase (NAD+): IM697_10010, IM697_13930, IM697_30590, IM697_39240, IM697_42275.
  D-Glucarate <=> 5-Dehydro-4-deoxy-D-glucarate. D-Glucarate <=> 5-Dehydro-4-deoxy-D-glucarate + H2O (R02752, EC 4.2.1.40). Catalysed by glucarate dehydratase: IM697_08505, IM697_17605, gudD (IM697_19715).
  5-Dehydro-4-deoxy-D-glucarate <=> 2,5-Dioxopentanoate. 5-Dehydro-4-deoxy-D-glucarate <=> 2,5-Dioxopentanoate + H2O + CO2 (R02279, EC 4.2.1.41). Catalysed by 5-dehydro-4-deoxyglucarate dehydratase: IM697_12695, IM697_17610.
  2,5-Dioxopentanoate <=> 2-Oxoglutarate. 2,5-Dioxopentanoate + NADP+ + H2O <=> 2-Oxoglutarate + NADPH + H+ (R00264, EC 1.2.1.3). Catalysed by aldehyde dehydrogenase (NAD+): IM697_10010, IM697_13930, IM697_30590, IM697_39240, IM697_42275.
  D-Glucarate <=> 2-Dehydro-3-deoxy-D-glucarate. D-Glucarate <=> 2-Dehydro-3-deoxy-D-glucarate + H2O (R08056, EC 4.2.1.40). Catalysed by glucarate dehydratase: IM697_08505, IM697_17605, gudD.
  D-Galacturonate => D-Galactaro-1,5-lactone. D-Galacturonate + NAD+ <=> D-Galactaro-1,5-lactone + NADH + H+ (R10841, EC 1.1.1.203). Catalysed by uronate dehydrogenase: IM697_12690.
  GDP-mannose <=> GDP-L-gulose (R07672, EC 5.1.3.18). Catalysed by GDP-D-mannose 3', 5'-epimerase: IM697_40745.
  GDP-L-gulose <=> GDP-L-galactose (R07673, EC 5.1.3.-). Catalysed by GDP-D-mannose 3', 5'-epimerase: IM697_40745.
